Protein modification > phosphorylation > TKL protein kinase superfamily > LRR-VIII protein kinase families
Quercus lobata, MapMan bin assignment (PLAZA 5.0)

Identifier: 18.4.1.8
Parent bin: Protein modification > phosphorylation > TKL protein kinase superfamily
Child terms with annotated genes: Protein modification > phosphorylation > TKL protein kinase superfamily > LRR-VIII protein kinase families > protein kinase (LRR-VIII-1) (25); Protein modification > phosphorylation > TKL protein kinase superfamily > LRR-VIII protein kinase families > protein kinase (LRR-VIII-2) (43)

Protein modification > phosphorylation > TKL protein kinase superfamily > LRR-VIII protein kinase families > protein kinase (LRR-VIII-1) (25):
- LOC115971292 (probable leucine-rich repeat receptor-like protein kinase At5g49770)
- LOC115973284 (probable leucine-rich repeat receptor-like protein kinase At5g49770)
- LOC115974183 (probable leucine-rich repeat receptor-like protein kinase At5g49770)
- LOC115977695 (probable leucine-rich repeat receptor-like protein kinase At5g49770)
- LOC115977696 (probable leucine-rich repeat receptor-like protein kinase At5g49770)
- LOC115984111 (probable LRR receptor-like serine/threonine-protein kinase At1g06840)
- LOC115984129 (probable LRR receptor-like serine/threonine-protein kinase At1g06840)
- LOC115984190 (probable LRR receptor-like serine/threonine-protein kinase At1g06840)
- LOC115984346 (probable LRR receptor-like serine/threonine-protein kinase At1g06840)
- LOC115987840 (probable LRR receptor-like serine/threonine-protein kinase At1g06840)
- LOC115988463 (probable leucine-rich repeat receptor-like protein kinase At5g49770)
- LOC115995402 (Leucine-rich repeat protein kinase family protein)
- QL01p023797
- QL01p023853
- QL01p023962
- QL02p103806
- QL02p103842
- QL02p103887
- QL02p104312
- QL02p104431
- QL04p041761
- QL05p064887
- QL05p064892
- QL10p065521
- QL11p015999

Protein modification > phosphorylation > TKL protein kinase superfamily > LRR-VIII protein kinase families > protein kinase (LRR-VIII-2) (43):
LOC115955642 LOC115957946 LOC115962797 LOC115976830 LOC115983467 LOC115983469 LOC115983470 LOC115984312 LOC115987639 LOC115988312 LOC115988313 LOC115989425 LOC115990648 LOC115991505 LOC115991507 LOC115991600 LOC115992463 QL04p017501 QL04p037764 QL04p064555 QL04p064602 QL04p077484 QL04p077526 QL04p078984 QL04p079162
QL05p050823 QL05p050901 QL05p051105 QL05p051190 QL05p051255 QL05p051288 QL05p051328 QL05p051645 QL05p051832 QL05p063235 QL05p063388 QL05p063431 QL08p021184 QL08p021307 QL10p027809 QL11p052154 QL11p052170 QL12p003964
